One subsystem of EMBL GEMs Clostridium estertheticum subsp estertheticum DSM 8809, a genome-scale metabolic model of Clostridium estertheticum subsp estertheticum DSM 8809: 94 reactions and 53 genes.
The model file names no subsystems; reactions are grouped by the subsystem or pathway that their identifiers have in BiGG, VMH, KEGG or MetaCyc, so a group may be only a fragment of its pathway.

- AMP + ATP <=> 2 ADP in the cytosol. Adenylate kinase (EC 2.7.4.3), encoded by LL032_RS09740 [WP_071614611_1].
- ATP => CAMP + Diphosphate in the cytosol. Adenylate cyclase (EC 4.6.1.1), encoded by LL032_RS01795 [WP_071611976_1].
- CAMP + H2O => AMP + H+ in the cytosol. 3',5'-cyclic-nucleotide phosphodiesterase (EC 3.1.4.53), encoded by WP_084647432.1.
- 2 ATP + H+ => P1,P4-Bis(5'-adenosyl) tetraphosphate + Diphosphate in the cytosol. Ap4A synthetase (EC 2.7.7), encoded by WP_071614662.1.
- P1,P4-Bis(5'-adenosyl) tetraphosphate + H2O => 2 ADP + 2 H+ in the cytosol. Ap4A hydrolase (EC 3.6.1.41), encoded by LL032_RS00840 [WP_071612150_1].
- ATP + H+ + H2O => ITP + Ammonium in the cytosol. ATP amine hydrolysis (spontaneous) (EC 3.5.4.18), spontaneous (no gene).
- H2O + ITP => H+ + IDP + Phosphate in the cytosol. Nucleoside-triphosphatase (ITP) (EC 3.6.1.5), encoded by rsgA [WP_071613261_1].
- H2O + ITP => H+ + IMP + Diphosphate in the cytosol. Nucleoside triphosphate pyrophosphorylase (itp) (EC 3.6.1.8), encoded by WP_071614342.1 or yabN [WP_071614676_1].
- H2O + IMP => Inosine + Phosphate in the cytosol. 5'-nucleotidase (IMP) (EC 3.1.3.5), encoded by surE [WP_071614119_1].
- ATP + Inosine => ADP + H+ + IMP in the cytosol. Insosine kinase (EC 2.7.1.73), no gene assigned.
- Inosine + Phosphate <=> Hypoxanthine + Alpha-D-Ribose 1-phosphate in the cytosol. Purine-nucleoside phosphorylase (Inosine) (EC 2.4.2.15), no gene assigned.
- H2O + Hypoxanthine + NAD+ => H+ + NADH + Xanthine in the cytosol. Hypoxanthine dehydrogenase (EC 1.17.1.4), encoded by LL032_RS02100 [WP_071611923_1] or (WP_071613950.1 and LL032_RS13525 [WP_071613952_1] and LL032_RS13520 [WP_071613953_1]).
- Phosphate + Xanthosine <=> Alpha-D-Ribose 1-phosphate + Xanthine in the cytosol. Purine-nucleoside phosphorylase (Xanthosine) (EC 2.4.2.1), no gene assigned.
- Adenosine + Phosphate <=> Adenine + Alpha-D-Ribose 1-phosphate in the cytosol. Purine-nucleoside phosphorylase (Adenosine) (EC 2.4.2.1), encoded by deoD [WP_071612922_1].
- Adenine + H+ + H2O => Hypoxanthine + Ammonium in the cytosol. Adenine deaminase (EC 3.5.4.2), encoded by ade [WP_071613748_1].
- Hypoxanthine + 5-Phospho-alpha-D-ribose 1-diphosphate => IMP + Diphosphate in the cytosol. Hypoxanthine phosphoribosyltransferase (Hypoxanthine) (EC 2.4.2.8), encoded by hpt [WP_071613018_1] or hpt [WP_071614668_1].
- Deoxyinosine + Phosphate <=> 2-Deoxy-D-ribose 1-phosphate + Hypoxanthine in the cytosol. Purine-nucleoside phosphorylase (Deoxyinosine) (EC 2.4.2.4), no gene assigned.
- Deoxyuridine + Phosphate <=> 2-Deoxy-D-ribose 1-phosphate + Uracil in the cytosol. Deoxyuridine phosphorylase (EC 2.4.2.4), encoded by LL032_RS21070 [WP_071612572_1] or deoD [WP_071612922_1].
- Deoxyadenosine + Phosphate <=> 2-Deoxy-D-ribose 1-phosphate + Adenine in the cytosol. Purine-nucleoside phosphorylase (Deoxyadenosine) (EC 2.4.2.1), encoded by deoD [WP_071612922_1].
- Phosphate + Thymidine <=> 2-Deoxy-D-ribose 1-phosphate + Thymine in the cytosol. Thymidine phosphorylase (EC 2.4.2.4), encoded by LL032_RS21070 [WP_071612572_1].
- Adenine + 5-Phospho-alpha-D-ribose 1-diphosphate => AMP + Diphosphate in the cytosol. Adenine phosphoribosyltransferase (EC 2.4.2.8), encoded by LL032_RS18780 [WP_071612980_1] or purR [WP_071614687_1].
- Phosphate + Uridine <=> Alpha-D-Ribose 1-phosphate + Uracil in the cytosol. Pyrimidine-nucleoside phosphorylase (uracil) (EC 2.4.2.3), encoded by LL032_RS21070 [WP_071612572_1].
- Guanosine + Phosphate <=> Guanine + Alpha-D-Ribose 1-phosphate in the cytosol. Purine-nucleoside phosphorylase (Guanosine) (EC 2.4.2.15), no gene assigned.
- Guanine + H+ + H2O => Ammonium + Xanthine in the cytosol. Guanine deaminase (EC 3.5.4.3), encoded by guaD [WP_071613943_1].
- H2O + NAD+ + Xanthine => H+ + NADH + Urate in the cytosol. Xanthine dehydrogenase (EC 1.17.1.4), encoded by LL032_RS02100 [WP_071611923_1] or (WP_071613950.1 and LL032_RS13525 [WP_071613952_1] and LL032_RS13520 [WP_071613953_1]).
- 5-Phospho-alpha-D-ribose 1-diphosphate + Xanthine => Diphosphate + Xanthosine 5'-phosphate in the cytosol. Xanthine phosphoribosyltransferase (EC 2.4.2.8), encoded by LL032_RS11665 [WP_071614287_1] or purR [WP_071614687_1].
- H2O + Xanthosine 5'-phosphate => Phosphate + Xanthosine in the cytosol. 5'-nucleotidase (XMP) (EC 3.1.3.5), encoded by surE [WP_071614119_1] or LL032_RS21460 [WP_071614931_1].
- Guanine + 5-Phospho-alpha-D-ribose 1-diphosphate => GMP + Diphosphate in the cytosol. Guanine phosphoribosyltransferase (EC 2.4.2.8), encoded by hpt [WP_071613018_1] or hpt [WP_071614668_1] or purR [WP_071614687_1].
- ATP + GMP <=> ADP + GDP in the cytosol. Guanylate kinase (GMP:ATP) (EC 2.7.4.8), encoded by gmk [WP_071613271_1].
- GMP + H2O => Guanosine + Phosphate in the cytosol. 5'-nucleotidase (GMP) (EC 3.1.3.5), encoded by surE [WP_071614119_1] or LL032_RS21460 [WP_071614931_1].
- 5-Phospho-alpha-D-ribose 1-diphosphate + Uracil => Diphosphate + UMP in the cytosol. Uracil phosphoribosyltransferase (EC 2.4.2.9), encoded by upp [WP_071611071_1] or pyrR [WP_071613395_1].
- H2O + UMP => Phosphate + Uridine in the cytosol. 5'-nucleotidase (UMP) (EC 3.1.3.5), encoded by surE [WP_071614119_1] or LL032_RS21460 [WP_071614931_1].
- ATP + Uridine => ADP + H+ + UMP in the cytosol. Uridine kinase  ATPUridine (EC 2.7.1.48), encoded by udk [WP_071612951_1] or LL032_RS10990 [WP_071614393_1].
- ATP + UMP <=> ADP + UDP in the cytosol. UMP kinase (EC 2.7.4.4), encoded by pyrH [WP_071613218_1] or WP_084647530.1.
- GTP + Uridine => GDP + H+ + UMP in the cytosol. Uridine kinase (GTP:Uridine) (EC 2.7.1.48), encoded by udk [WP_071612951_1] or LL032_RS10990 [WP_071614393_1].
- ATP + CMP <=> ADP + CDP in the cytosol. Cytidylate kinase (CMP) (EC 2.7.4.25), encoded by cmk [WP_071613184_1] or WP_084647530.1.
- ATP + CDP <=> ADP + CTP in the cytosol. Nucleoside-diphosphate kinase (ATP:CDP) (EC 2.7.4.6), encoded by ndk [WP_071613727_1].
- CTP + H2O => CDP + H+ + Phosphate in the cytosol. Nucleoside-triphosphatase (CTP) (EC 3.6.1.5), encoded by rsgA [WP_071613261_1].
- CDP + Reduced thioredoxin => DCDP + H2O + Oxidized thioredoxin in the cytosol. Ribonucleoside-diphosphate reductase (CDP) (EC 1.17.4.1), encoded by LL032_RS12435 [WP_071614145_1].
- ATP + DCMP <=> ADP + DCDP in the cytosol. Cytidylate kinase (dCMP) (EC 2.7.4.25), encoded by cmk [WP_071613184_1] or WP_084647530.1.
- ATP + DCDP <=> ADP + DCTP in the cytosol. Nucleoside-diphosphate kinase (ATP:dCDP) (EC 2.7.4.6), encoded by ndk [WP_071613727_1].
- DCTP + H+ + H2O => DUTP + Ammonium in the cytosol. DCTP deaminase (EC 3.5.4.13), encoded by dcd [WP_071614462_1].
- DUTP + H2O => DUMP + H+ + Diphosphate in the cytosol. DUTP diphosphatase (EC 3.6.1.23), encoded by dut [WP_071613565_1].
- DUMP + H2O => Deoxyuridine + Phosphate in the cytosol. 5'-nucleotidase (dUMP) (EC 3.1.3.89), encoded by surE [WP_071614119_1] or LL032_RS21460 [WP_071614931_1].
- ATP + Deoxyuridine => ADP + DUMP + H+ in the cytosol. Deoxyuridine kinase (ATP:Deoxyuridine) (EC 2.7.1.21), encoded by LL032_RS07410 [WP_071611063_1].
- DUMP + 5,10-Methylenetetrahydrofolate => 7,8-Dihydrofolate + DTMP in the cytosol. Thymidylate synthase (EC 2.1.1.45), encoded by LL032_RS22150 [WP_071612386_1] or WP_071614649.1.
- ATP + DTMP <=> ADP + DTDP in the cytosol. DTMP kinase (EC 2.7.4.9), encoded by tmk [WP_071610970_1].
- ATP + DTDP <=> ADP + DTTP in the cytosol. Nucleoside-diphosphate kinase (ATP:dTDP) (EC 2.7.4.6), encoded by ndk [WP_071613727_1].
- DTTP + H2O => DTMP + H+ + Diphosphate in the cytosol. Nucleoside triphosphate pyrophosphorylase (dttp) (EC 3.6.1.19), encoded by yabN [WP_071614676_1].
- DTMP + H2O => Phosphate + Thymidine in the cytosol. 5'-nucleotidase (dTMP) (EC 3.1.3.89), encoded by surE [WP_071614119_1] or LL032_RS21460 [WP_071614931_1].
- ATP + Thymidine => ADP + DTMP + H+ in the cytosol. Thymidine kinase (ATP:thymidine) (EC 2.7.1.21), encoded by LL032_RS07410 [WP_071611063_1].
- ATP + DUMP <=> ADP + DUDP in the cytosol. Uridylate kinase (dUMP) (EC 2.7.4.9), encoded by tmk [WP_071610970_1] or pyrH [WP_071613218_1].
- ATP + DUDP <=> ADP + DUTP in the cytosol. Nucleoside-diphosphate kinase (ATP:dUDP) (EC 2.7.4.6), encoded by ndk [WP_071613727_1].
- DCTP + H2O => DCMP + H+ + Diphosphate in the cytosol. Nucleoside triphosphate pyrophosphorylase (dctp) (EC 3.6.1.65), encoded by yabN [WP_071614676_1].
- DCMP + H2O => Deoxycytidine + Phosphate in the cytosol. 5'-nucleotidase (dCMP) (EC 3.1.3.89), encoded by surE [WP_071614119_1] or LL032_RS21460 [WP_071614931_1].
- Deoxycytidine + H+ + H2O => Deoxyuridine + Ammonium in the cytosol. Deoxycytidine deaminase (EC 3.5.4.5), encoded by LL032_RS21630 [WP_071612472_1].
- CTP + H2O => CMP + H+ + Diphosphate in the cytosol. Nucleoside triphosphate pyrophosphorylase (ctp) (EC 3.6.1.8), encoded by yabN [WP_071614676_1].
- CTP + Reduced thioredoxin => DCTP + H2O + Oxidized thioredoxin in the cytosol. Ribonucleoside triphosphate reductase  CTP (EC 1.17.4.2), encoded by nrdD [WP_071611289_1].
- 2 GTP => 2 Diphosphate + Cyclic diguanosine monophosphate in the cytosol. Diguanylate cyclase, encoded by LL032_RS03565 [WP_071611650_1] or LL032_RS03535 [WP_071611656_1] or WP_071612025.1 or LL032_RS22660 [WP_071612294_1] or LL032_RS21820 [WP_071612442_1] or LL032_RS15895 [WP_071613552_1] or WP_071613766.1 or WP_084647322.1 or WP_084647432.1 or WP_084647546.1.
- GTP + H+ + H2O => Ammonium + XTP in the cytosol. GTP amine hydrolysis (spontaneous), spontaneous (no gene).
- H2O + XTP => H+ + Diphosphate + Xanthosine 5'-phosphate in the cytosol. Nucleoside triphosphate pyrophosphorylase (xtp) (EC 3.6.1.66), encoded by WP_071614342.1.
- H2O + 5-Phosphoguanylyl(3->5)guanosine => 2 GMP + H+ in the cytosol. Linear diguanylate phosphodiesterase, no gene assigned.
- ATP + GDP <=> ADP + GTP in the cytosol. Nucleoside-diphosphate kinase (ATP:GDP) (EC 2.7.4.6), encoded by ndk [WP_071613727_1].
- ATP + UDP <=> ADP + UTP in the cytosol. Nucleoside-diphosphate kinase (ATP:UDP) (EC 2.7.4.6), encoded by ndk [WP_071613727_1].
- H2O + UTP => H+ + Diphosphate + UMP in the cytosol. Nucleoside triphosphate pyrophosphorylase (utp) (EC 3.6.1.8), encoded by yabN [WP_071614676_1].
- Reduced thioredoxin + UTP => DUTP + H2O + Oxidized thioredoxin in the cytosol. Ribonucleoside triphosphate reductase  UTP (EC 1.17.4.2), encoded by nrdD [WP_071611289_1].
- ATP + H+ + Nicotinate D-ribonucleotide <=> Deamino-NAD+ + Diphosphate in the cytosol. Nicotinate-nucleotide adenylyltransferase (EC 2.7.7.18), encoded by nadD [WP_071613625_1].
- CMP + H2O => Cytidine + Phosphate in the cytosol. 5'-nucleotidase (CMP) (EC 3.1.3.91), encoded by surE [WP_071614119_1] or LL032_RS21460 [WP_071614931_1].
- Cytidine + H+ + H2O => Ammonium + Uridine in the cytosol. Cytidine deaminase (EC 3.5.4.5), encoded by LL032_RS21630 [WP_071612472_1].
- ATP + Cytidine => ADP + CMP + H+ in the cytosol. ATP:cytidine 5'-phosphotransferase (EC 2.7.1.48), encoded by udk [WP_071612951_1].
- Cytidine + GTP => CMP + GDP + H+ in the cytosol. Cytidine kinase (GTP) (EC 2.7.1.48), encoded by udk [WP_071612951_1] or LL032_RS10990 [WP_071614393_1].
- AMP + H2O => Adenosine + Phosphate in the cytosol. 5'-nucleotidase (AMP) (EC 3.1.3.5), encoded by surE [WP_071614119_1] or LL032_RS21460 [WP_071614931_1].
- Adenosine + H+ + H2O => Inosine + Ammonium in the cytosol. Adenosine deaminase (EC 3.5.4.4), encoded by add [WP_071612063_1].
- GTP + H2O => GDP + H+ + Phosphate in the cytosol. Nucleoside-triphosphatase (GTP) (EC 3.6.5.6), encoded by rsgA [WP_071613261_1].
- GTP + H2O => GMP + H+ + Diphosphate in the cytosol. Nucleoside triphosphate pyrophosphorylase (gtp) (EC 3.6.1.8), encoded by yabN [WP_071614676_1].
- ATP + H2O => AMP + H+ + Diphosphate in the cytosol. Nucleoside triphosphate pyrophosphorylase (atp) (EC 3.6.1.8), encoded by yabN [WP_071614676_1].
- ADP + Reduced thioredoxin => DADP + H2O + Oxidized thioredoxin in the cytosol. Ribonucleoside-diphosphate reductase (ADP) (EC 1.17.4.1), encoded by LL032_RS12435 [WP_071614145_1].
- ATP + DAMP <=> ADP + DADP in the cytosol. Deoxyadenylate kinase (EC 2.7.4.3), encoded by LL032_RS12855 [WP_071614070_1] or LL032_RS09740 [WP_071614611_1].
- ATP + DADP <=> ADP + DATP in the cytosol. Nucleoside-diphosphate kinase (ATP:dADP) (EC 2.7.4.6), encoded by ndk [WP_071613727_1].
- DATP + H+ + H2O => DITP + Ammonium in the cytosol. DATP amine hydrolysis (spontaneous), spontaneous (no gene).
- DITP + H2O => DIMP + H+ + Diphosphate in the cytosol. Nucleoside triphosphate pyrophosphorylase (ditp) (EC 3.6.1.66), encoded by WP_071614342.1 or yabN [WP_071614676_1].
- DIMP + H2O => Deoxyinosine + Phosphate in the cytosol. 5'-nucleotidase (dIMP), no gene assigned.
- DATP + H2O => DAMP + H+ + Diphosphate in the cytosol. Nucleoside triphosphate pyrophosphorylase (datp) (EC 3.6.1.19), encoded by yabN [WP_071614676_1].
- DAMP + H2O => Deoxyadenosine + Phosphate in the cytosol. 5'-nucleotidase (dAMP) (EC 3.1.3.89), encoded by surE [WP_071614119_1] or LL032_RS21460 [WP_071614931_1].
- Deoxyadenosine + H+ + H2O => Deoxyinosine + Ammonium in the cytosol. Deoxyadenosine deaminase (EC 3.5.4.4), encoded by add [WP_071612063_1].
- GDP + Reduced thioredoxin => DGDP + H2O + Oxidized thioredoxin in the cytosol. Ribonucleoside-diphosphate reductase (GDP) (EC 1.17.4.1), encoded by LL032_RS12435 [WP_071614145_1].
- ATP + DGMP <=> ADP + DGDP in the cytosol. Deoxyguanylate kinase (dGMP:ATP) (EC 2.7.4.8), encoded by gmk [WP_071613271_1].
- ATP + DGDP <=> ADP + DGTP in the cytosol. Nucleoside-diphosphate kinase (ATP:dGDP) (EC 2.7.4.6), encoded by ndk [WP_071613727_1].
- DGTP + H2O => DGMP + H+ + Diphosphate in the cytosol. Nucleoside triphosphate pyrophosphorylase (dgtp) (EC 3.6.1.19), encoded by yabN [WP_071614676_1].
- DGMP + H2O => Deoxyguanosine + Phosphate in the cytosol. 5'-nucleotidase (dGMP) (EC 3.1.3.89), encoded by surE [WP_071614119_1] or LL032_RS21460 [WP_071614931_1].
- DGTP + H2O => Deoxyguanosine + Inorganic triphosphate in the cytosol. Nucleoside triphosphate tripolyhydrolase (EC 3.1.5.1), encoded by LL032_RS15700 [WP_071613590_1].
- Reduced thioredoxin + UDP => DUDP + H2O + Oxidized thioredoxin in the cytosol. Ribonucleoside-diphosphate reductase (UDP) (EC 1.17.4.1), encoded by LL032_RS12435 [WP_071614145_1].
- ATP + Reduced thioredoxin => DATP + H2O + Oxidized thioredoxin in the cytosol. Ribonucleoside triphosphate reductase  ATP (EC 1.17.4.2), encoded by nrdD [WP_071611289_1].
- GTP + Reduced thioredoxin => DGTP + H2O + Oxidized thioredoxin in the cytosol. Ribonucleoside triphosphate reductase  GTP (EC 1.17.4.2), encoded by nrdD [WP_071611289_1].

Subsystem: Nucleotide Salvage Pathway